Cellular respiration > pyruvate oxidation > mitochondrial pyruvate dehydrogenase complex > E1 component subcomplex > alpha subunit
Ostreococcus lucimarinus, MapMan bin assignment (Mercator4 X4, Ensembl Plants 39)

Identifier: 2.2.1.1.1
Parent bin: Cellular respiration > pyruvate oxidation > mitochondrial pyruvate dehydrogenase complex > E1 component subcomplex

Genes assigned to this bin (1):
- OSTLU_29179 (predicted protein)
